Peptidoglycan biosynthesis in Jezberella montanilacus

Class: Cell wall biogenesis. Proteins placed by automatic annotation (unreviewed entries).

Member: D-alanine--D-alanine ligase (EC 6.3.2.4). Genes: ddl (BCM14_0207, A0A2T0XP90)
  2 D-alanine + ATP = D-alanyl-D-alanine + ADP + phosphate + H(+) [RHEA:11224]
Member: UDP-N-acetylmuramate dehydrogenase (EC 1.3.1.98). Genes: murB (BCM14_3071, A0A2T0XB20)
  UDP-N-acetyl-alpha-D-muramate + NADP(+) = UDP-N-acetyl-3-O-(1-carboxyvinyl)-alpha-D-glucosamine + NADPH + H(+) [RHEA:12248]
Member: UDP-N-acetylmuramoyl-L-alanine--D-glutamate ligase (EC 6.3.2.9). Genes: murD (BCM14_0203, A0A2T0XP81)
  UDP-N-acetyl-alpha-D-muramoyl-L-alanine + D-glutamate + ATP = UDP-N-acetyl-alpha-D-muramoyl-L-alanyl-D-glutamate + ADP + phosphate + H(+) [RHEA:16429]
Member: UDP-N-acetylglucosamine 1-carboxyvinyltransferase (EC 2.5.1.7). Genes: murA (BCM14_1217, A0A2T0XHM9)
  phosphoenolpyruvate + UDP-N-acetyl-alpha-D-glucosamine = UDP-N-acetyl-3-O-(1-carboxyvinyl)-alpha-D-glucosamine + phosphate [RHEA:18681]
Member: UDP-N-acetylmuramate--L-alanine ligase (EC 6.3.2.8). Genes: murC (BCM14_0206, A0A2T0XP82)
  UDP-N-acetyl-alpha-D-muramate + L-alanine + ATP = UDP-N-acetyl-alpha-D-muramoyl-L-alanine + ADP + phosphate + H(+) [RHEA:23372]
Member: UDP-N-acetylmuramoyl-L-alanyl-D-glutamate--2,6-diaminopimelate ligase (EC 6.3.2.13); UDP-N-acetylmuramoyl-tripeptide--D-alanyl-D-alanine ligase (EC 6.3.2.10). Genes: murF (BCM14_0201, A0A2T0XP72)
  UDP-N-acetyl-alpha-D-muramoyl-L-alanyl-D-glutamate + meso-2,6-diaminopimelate + ATP = UDP-N-acetyl-alpha-D-muramoyl-L-alanyl-gamma-D-glutamyl-meso-2,6-diaminopimelate + ADP + phosphate + H(+) [RHEA:23676]
  D-alanyl-D-alanine + UDP-N-acetyl-alpha-D-muramoyl-L-alanyl-gamma-D-glutamyl-meso-2,6-diaminopimelate + ATP = UDP-N-acetyl-alpha-D-muramoyl-L-alanyl-gamma-D-glutamyl-meso-2,6-diaminopimeloyl-D-alanyl-D-alanine + ADP + phosphate + H(+) [RHEA:28374]
Member: peptidoglycan glycosyltransferase (EC 2.4.99.28). Genes: mrdB (BCM14_2508, A0A2T0XCS7), BCM14_1389 (A0A2T0XHZ1), ftsW (BCM14_0204, A0A2T0XP75)
  [GlcNAc-(1->4)-Mur2Ac(oyl-L-Ala-gamma-D-Glu-L-Lys-D-Ala-D-Ala)](n)-di-trans,octa-cis-undecaprenyl diphosphate + beta-D-GlcNAc-(1->4)-Mur2Ac(oyl-L-Ala-gamma-D-Glu-L-Lys-D-Ala-D-Ala)-di-trans,octa-cis-undecaprenyl diphosphate = [GlcNAc-(1->4)-Mur2Ac(oyl-L-Ala-gamma-D-Glu-L-Lys-D-Ala-D-Ala)](n+1)-di-trans,octa-cis-undecaprenyl diphosphate + di-trans,octa-cis-undecaprenyl diphosphate + H(+) [RHEA:23708]
Member: phospho-N-acetylmuramoyl-pentapeptide-transferase (EC 2.7.8.13). Genes: mraY (BCM14_0202, A0A2T0XPC8)
  UDP-N-acetyl-alpha-D-muramoyl-L-alanyl-gamma-D-glutamyl-meso-2,6-diaminopimeloyl-D-alanyl-D-alanine + di-trans,octa-cis-undecaprenyl phosphate = di-trans,octa-cis-undecaprenyl diphospho-N-acetyl-alpha-D-muramoyl-L-alanyl-D-glutamyl-meso-2,6-diaminopimeloyl-D-alanyl-D-alanine + UMP [RHEA:28386]
Member: undecaprenyldiphospho-muramoylpentapeptide beta-N-acetylglucosaminyltransferase (EC 2.4.1.227). Genes: murG (BCM14_0205, A0A2T0XP56)
  di-trans,octa-cis-undecaprenyl diphospho-N-acetyl-alpha-D-muramoyl-L-alanyl-D-glutamyl-meso-2,6-diaminopimeloyl-D-alanyl-D-alanine + UDP-N-acetyl-alpha-D-glucosamine = di-trans,octa-cis-undecaprenyl diphospho-[N-acetyl-alpha-D-glucosaminyl-(1->4)]-N-acetyl-alpha-D-muramoyl-L-alanyl-D-glutamyl-meso-2,6-diaminopimeloyl-D-alanyl-D-alanine + UDP + H(+) [RHEA:31227]
Other members. Genes: mrdA (BCM14_2507, A0A2T0XCT8), BCM14_1550 (A0A2T0XIF1), murJ (BCM14_0551, A0A2T0XJL9), ftsI (BCM14_0200, A0A2T0XP70)
